Organism: Saccharum spontaneum
Source: MapMan bin assignment (PLAZA 5.0)

Genes assigned to this bin (10):
Sspon.01G0031890-1A, Sspon.01G0031890-2B, Sspon.01G0031890-3D, Sspon.07G0011120-1A, Sspon.07G0011120-2B, Sspon.07G0011120-3D, Sspon.07G0020340-1A, Sspon.07G0020340-2B, Sspon.07G0020340-3C, Sspon.07G0020340-4D

MapMan bin: Protein translocation > chloroplast > outer envelope TOC translocation system > receptor GTPase (Toc90/120/132/159)
Identifier: 23.1.2.2
Parent bin: Protein translocation > chloroplast > outer envelope TOC translocation system
